Methane metabolism in Mycosphaerella graminicola (strain CBS 115943 / IPO323)
Subsystem of Path2Models BMID000000142190, a genome-scale metabolic model of Mycosphaerella graminicola (strain CBS 115943 / IPO323). It holds 23 reactions and 35 genes.
The model assigns no subsystems; reactions are grouped by the KEGG pathway of their KEGG reaction, so a group may be only a fragment of its pathway. Arrows are two-way because the pipeline did not curate directions.

1. D-fructose-1,6-bisphosphate D-glyceraldehyde-3-phosphate-lyase (glycerone-phosphate-forming), EC 4.1.2.13
   D-fructofuranose 1,6-bisphosphate(4-) ⇌ D-glyceraldehyde 3-phosphate + glycerone phosphate  (intracellular)
   Genes: FBA1 [MYCGRDRAFT_68180] or MYCGRDRAFT_70268

2. ATP:glycerone phosphotransferase, EC 2.7.1.29
   H(+) + ADP + glycerone phosphate ⇌ ATP + glycerone  (intracellular)
   Genes: MYCGRDRAFT_54399 or MYCGRDRAFT_76425

3. ATP:D-fructose-6-phosphate 1-phosphotransferase, EC 2.7.1.11
   H(+) + D-fructofuranose 1,6-bisphosphate(4-) + ADP ⇌ ATP + beta-D-fructofuranose 6-phosphate(2-)  (intracellular)
   Genes: PFK [MYCGRDRAFT_99393] or FBP1 [MYCGRDRAFT_103866]

4. D-Fructose-1,6-bisphosphate 1-phosphohydrolase, EC 3.1.3.11
   H2O + D-fructofuranose 1,6-bisphosphate(4-) ⇌ beta-D-fructofuranose 6-phosphate(2-) + phosphate  (intracellular)
   Genes: FBP1 [MYCGRDRAFT_103866] or PFK [MYCGRDRAFT_99393]

5. Acetate:CoA ligase (AMP-forming), EC 6.2.1.1
   diphosphate(3-) + AMP + acetyl-CoA(4-) ⇌ CoA + acetate + ATP  (intracellular)
   Genes: ACS [MYCGRDRAFT_107618]

6. ATP:acetate phosphotransferase, EC 2.7.2.1, 2.7.2.15
   acetyl phosphate(2-) + ADP ⇌ acetate + ATP  (intracellular)
   Genes: MYCGRDRAFT_39578

7. (S)-malate:NAD+ oxidoreductase, EC 1.1.1.299, 1.1.1.37, 1.1.1.38
   H(+) + NADH(2-) + oxaloacetate ⇌ NAD(+) + (S)-malate  (intracellular)
   Genes: MDH2 [MYCGRDRAFT_105501] or mdh1 [MYCGRDRAFT_105971]

8. 3-Phospho-D-glycerate:NAD+ 2-oxidoreductase, EC 1.1.1.95
   H(+) + NADH(2-) + 3-phospho-hydroxypyruvate ⇌ 3-phospho-D-glycerate + NAD(+)  (intracellular)
   Genes: MYCGRDRAFT_105609 or MYCGRDRAFT_66656

9. 2-Phospho-D-glycerate 2,3-phosphomutase, EC 5.4.2.1, 5.4.2.4
   3-phospho-D-glycerate ⇌ 2-phospho-D-glycerate  (intracellular)
   Genes: MYCGRDRAFT_40947 or MYCGRDRAFT_65395 or GPM2 [MYCGRDRAFT_76815]

10. 2-phospho-D-glycerate hydro-lyase (phosphoenolpyruvate-forming), EC 4.2.1.11
   H2O + phosphoenolpyruvate ⇌ 2-phospho-D-glycerate  (intracellular)
   Genes: ENO1 [MYCGRDRAFT_105188]

11. S-(hydroxymethyl)glutathione dehydrogenase, EC 1.-.-.-, 1.1.1.284
   H(+) + NADH(2-) + S-formylglutathionate(1-) ⇌ S-(hydroxymethyl)glutathione(1-) + NAD(+)  (intracellular)
   Genes: MYCGRDRAFT_54449

12. methanol:NAD+ oxidoreductase, EC 1.1.1.244
   H(+) + NADH(2-) + formaldehyde ⇌ methanol + NAD(+)  (intracellular)
   Genes: MYCGRDRAFT_105409 or MYCGRDRAFT_42149 or MYCGRDRAFT_67250 or MYCGRDRAFT_85387 or MYCGRDRAFT_98331

13. Methanol:oxygen oxidereductase, EC 1.1.3.13
   hydrogen peroxide + formaldehyde ⇌ methanol + dioxygen  (intracellular)
   Genes: MYCGRDRAFT_105409 or MYCGRDRAFT_42149 or MYCGRDRAFT_67250 or MYCGRDRAFT_85387 or MYCGRDRAFT_98331

14. methanol:ferricytochrome-c oxidoreductase, EC 1.1.2.7
   2 H(+) + 2 ferrocytochrome c + formaldehyde ⇌ methanol + 2 ferricytochrome c  (intracellular)
   Genes: MYCGRDRAFT_105409 or MYCGRDRAFT_42149 or MYCGRDRAFT_67250 or MYCGRDRAFT_85387 or MYCGRDRAFT_98331

15. 3-Phosphoserine:2-oxoglutarate aminotransferase, EC 2.6.1.52
   2-oxoglutarate + O-phospho-L-serine ⇌ 3-phospho-hydroxypyruvate + L-glutamate  (intracellular)
   Genes: MYCGRDRAFT_55454

16. O-phospho-L-serine phosphohydrolase, EC 3.1.3.2, 3.1.3.26, 3.1.3.3, 3.1.3.8
   H2O + O-phospho-L-serine ⇌ L-serine + phosphate  (intracellular)
   Genes: MYCGRDRAFT_106539

17. L-Serine:glyoxylate aminotransferase, EC 2.6.1.45
   L-serine + glyoxylate ⇌ glycine + 3-hydroxypyruvate  (intracellular)
   Genes: MYCGRDRAFT_106396 or MYCGRDRAFT_72901 or MYCGRDRAFT_82700

18. 5,10-Methylenetetrahydrofolate:glycine hydroxymethyltransferase, EC 2.1.2.1
   (6R)-5,10-methylenetetrahydrofolate + H2O + glycine ⇌ L-serine + (6S)-5,6,7,8-tetrahydrofolate  (intracellular)
   Genes: MYCGRDRAFT_72901 or MYCGRDRAFT_82700 or MYCGRDRAFT_84158

19. 5,10-methylenetetrahydromethanopterin:glycine hydroxymethyltransferase, EC 2.1.2.-, 2.1.2.1
   H2O + glycine + 5,10-methylenetetrahydromethanopterin(3-) ⇌ L-serine + 5,6,7,8-tetrahydromethanopterin(3-)  (intracellular)
   Genes: MYCGRDRAFT_72901 or MYCGRDRAFT_82700

20. S-Formylglutathione hydrolase, EC 3.1.2.12
   H2O + S-formylglutathionate(1-) ⇌ H(+) + formate + glutathione  (intracellular)
   Genes: MYCGRDRAFT_107202

21. phosphate:oxaloacetate carboxy-lyase (adding phosphate;phosphoenolpyruvate-forming), EC 4.1.1.31
   H(+) + oxaloacetate + phosphate ⇌ CO(2) + H2O + phosphoenolpyruvate  (intracellular)
   Genes: PCK1 [MYCGRDRAFT_100129]

22. pyruvate:ferredoxin 2-oxidoreductase (CoA-acetylating), EC 1.2.7.-, 1.2.7.1
   H(+) + CO(2) + reduced ferredoxin + acetyl-CoA(4-) ⇌ CoA + oxidized ferredoxin + pyruvate  (intracellular)
   Genes: LAT1 [MYCGRDRAFT_105957] or PDB1 [MYCGRDRAFT_69357] or PDA1 [MYCGRDRAFT_70215] or LPD1 [MYCGRDRAFT_73364]

23. ATP:pyruvate,water phosphotransferase, EC 2.7.9.2
   H2O + pyruvate + ATP ⇌ 2 H(+) + AMP + phosphoenolpyruvate + phosphate  (intracellular)
   Genes: PYK1 [MYCGRDRAFT_57630]